Central Metabolism in Bacillus subterraneus MITOT1
Subsystem of EMBL GEMs Bacillus subterraneus MITOT1, a genome-scale metabolic model of Bacillus subterraneus MITOT1. It holds 3 reactions and 7 genes.
The model file names no subsystems; reactions are grouped by the subsystem or pathway that their identifiers have in BiGG, VMH, KEGG or MetaCyc, so a group may be only a fragment of its pathway.

1. Inositol 2-dehydrogenase (INS2D), EC 1.1.1.18
   Myo-Inositol + NAD+ → H+ + NADH + 2-Inosose  (cytosol)
   Genes: WP_044394976.1 or WP_044396545.1

2. 3-oxoacid CoA-transferase (Succinyl-CoA: acetoacetate) (OCOAT1), EC 2.8.3.5
   Acetoacetate + Succinyl-CoA → Acetoacetyl-CoA + Succinate  (cytosol)
   Genes: WP_044390213.1 or WP_044394409.1 or (WP_044394344.1 and WP_044394384.1)

3. Pyruvate,phosphate dikinase. (PPDK), EC 2.7.9.1
   ATP + Phosphate + Pyruvate → AMP + H+ + Phosphoenolpyruvate + Diphosphate  (cytosol)
   Genes: WP_044394758.1